AGORA2 Enterococcus faecalis ERR2230117: Cell wall biosynthesis
Organism: Enterococcus faecalis ERR2230117
57 reactions and 28 genes.

1. CDP-glycerol polyglycerophosphate glycerophosphotransferase (CDPGLYCGPT)
   N-Acetyl-beta-D-mannosaminyl-1,4-N-acetyl-D- glucosaminyldiphosphoundecaprenol + 45 CDPglycerol <-> 45 CMP + 45 H+ + Prenol-45n teichoic acid  (cytosol)
   Genes: ERR2230117.contigs.RAST.CDS.2326 and unknown gene

2. D-alanine-polyphosphoribitol ligase (ALAPGPL)
   45 D-alanine + 45 ATP + Prenol-45n teichoic acid -> 45 AMP + 45 H2O + 45 Diphosphate + Prenol-45n teichoic acid-alanine substituted  (cytosol)
   Genes: ERR2230117.contigs.RAST.CDS.1775 and ERR2230117.contigs.RAST.CDS.1776 and ERR2230117.contigs.RAST.CDS.1777 and ERR2230117.contigs.RAST.CDS.1774

3. Teichoic acid D-alanine substituted export (TECAAE)
   Peptidoglycan polymer (n-1 subunits) + Prenol-45n teichoic acid-alanine substituted <-> glycerol teichoic acid (n=45), linked, D-ala substituted + Undecaprenyl phosphate  (cytosol)
   Genes: ERR2230117.contigs.RAST.CDS.2340 and ERR2230117.contigs.RAST.CDS.2341

4. UDP-N-acetylglucosamine:undecaprenylphosphate N-acetylglucosamine -1-phosphate transferase (ACGAMT), EC 2.7.8.33
   UDP-N-acetyl-alpha-D-glucosamine(2-) + Undecaprenyl phosphate -> UMP + Undecaprenyl diphospho N-acetyl-glucosamine  (cytosol)
   Genes: ERR2230117.contigs.RAST.CDS.2352

5. Minor teichoic acid synthesis (n=30) (TECA4S)
   H2O + 30 UDP-N-acetyl-D-galactosamine(2-) + 30 UDPglucose <-> minor teichoic acid (acetylgalactosamine glucose phosphate, n=30) + 30 UDP + 30 UMP  (cytosol)

6. phospho-N-acetylmuramoyl-pentapeptide-transferase (gamma-glutamate) (PAPPT2), EC 2.7.8.13
   UDP-N-acetylmuramoyl-L-alanyl-gamma-D-glutamyl-L-lysyl-D-alanyl-D-alanine + Undecaprenyl phosphate -> Undecaprenyl-diphospho-N-acetylmuramoyl-L-alanyl-gamma-D-glutamyl-L-lysyl-D-alanyl-D-alanine + UMP  (cytosol)
   Genes: ERR2230117.contigs.RAST.CDS.700

7. UDP-N-acetylglucosamine-N-acetylmuramyl-(pentapeptide)pyrophosphoryl-undecaprenol N-acetylglucosamine transferase (UAGPT2), EC 2.4.1.227
   Undecaprenyl-diphospho-N-acetylmuramoyl-L-alanyl-gamma-D-glutamyl-L-lysyl-D-alanyl-D-alanine + UDP-N-acetyl-alpha-D-glucosamine(2-) -> H+ + Undecaprenyl-diphospho-N-acetylmuramoyl-(N-acetylglucosamine)-L-alanyl-gamma-D-glutamyl-L-lysyl-D-alanyl-D-alanine + UDP  (cytosol)
   Genes: ERR2230117.contigs.RAST.CDS.702

8. glutamine synthetase (uaaGgla) (GLNSP2), EC 6.3.1.2
   ATP + Ammonium + Undecaprenyl-diphospho-N-acetylmuramoyl-(N-acetylglucosamine)-L-alanyl-gamma-D-glutamyl-L-lysyl-D-alanyl-D-alanine -> ADP + H+ + phosphate + Undecaprenyl-diphospho-N-acetylmuramoyl-(N-acetylglucosamine)-L-alanyl-D-isoglutaminyl-L-lysyl-D-alanyl-D-alanine  (cytosol)
   Genes: ERR2230117.contigs.RAST.CDS.2313

9. phospho-N-acetylmuramoyl-pentapeptide-transferase (meso-2,6-diaminopimelate) (PAPPT3), EC 2.7.8.13
   Undecaprenyl phosphate + UDP-N-acetylmuramoyl-L-alanyl-D-glutamyl-meso-2,6-diaminopimeloyl-D-alanyl-D-alanine -> Undecaprenyl-diphospho-N-acetylmuramoyl-L-alanyl-D-glutamyl-meso-2,6-diaminopimeloyl-D-alanyl-D-alanine + UMP  (cytosol)
   Genes: ERR2230117.contigs.RAST.CDS.700

10. UDP-N-acetylglucosamine-N-acetylmuramyl-(pentapeptide)pyrophosphoryl-undecaprenol N-acetylglucosamine transferase (UAGPT3), EC 2.4.1.227
   UDP-N-acetyl-alpha-D-glucosamine(2-) + Undecaprenyl-diphospho-N-acetylmuramoyl-L-alanyl-D-glutamyl-meso-2,6-diaminopimeloyl-D-alanyl-D-alanine -> H+ + Undecaprenyl-diphospho-N-acetylmuramoyl-(N-acetylglucosamine)-L-ala-D-glu-meso-2,6-diaminopimeloyl-D-ala-D-ala + UDP  (cytosol)
   Genes: ERR2230117.contigs.RAST.CDS.702

11. glutamine synthetase (uaagmda) (GLNSP3), EC 6.3.1.2
   ATP + Ammonium + Undecaprenyl-diphospho-N-acetylmuramoyl-(N-acetylglucosamine)-L-ala-D-glu-meso-2,6-diaminopimeloyl-D-ala-D-ala -> ADP + H+ + phosphate + Undecaprenyl-diphospho-N-acetylmuramoyl-(N-acetylglucosamine)-L-alanyl-D-glutaminyl-meso-2,6-diaminopimeloyl-D-alanyl-D-alanine  (cytosol)
   Genes: ERR2230117.contigs.RAST.CDS.2313

12. Peptidoglycan subunit synthesis (PEPGLY)
   Peptidoglycan polymer (n-1 subunits) + H+ + Undecaprenyl-diphospho-N-acetylmuramoyl-(N-acetylglucosamine)-L-ala-D-glu-meso-2,6-diaminopimeloyl-D-ala-D-ala -> Peptidoglycan polymer (n subunits) + CO2 + Undecaprenyl diphosphate  (cytosol)
   Genes: ERR2230117.contigs.RAST.CDS.935 or ERR2230117.contigs.RAST.CDS.1916 or ERR2230117.contigs.RAST.CDS.2680

13. undecaprenyl-diphosphatase (UDCPDP), EC 3.6.1.27
   H2O + Undecaprenyl diphosphate -> H+ + phosphate + Undecaprenyl phosphate  (cytosol)
   Genes: ERR2230117.contigs.RAST.CDS.1559

14. Teichoic acid glucose substituted export (TECAGE)
   Peptidoglycan polymer (n-1 subunits) + Prenol-45n teichoic acid-glucose substituted <-> glycerol teichoic acid (n=45), linked, glucose substituted + Undecaprenyl phosphate  (cytosol)
   Genes: ERR2230117.contigs.RAST.CDS.2340 and ERR2230117.contigs.RAST.CDS.2341

15. Teichoic acid unsubstituted export (TECAUE)
   Peptidoglycan polymer (n-1 subunits) + Prenol-45n teichoic acid <-> glycerol teichoic acid (n=45), linked, unsubstituted + Undecaprenyl phosphate  (cytosol)
   Genes: ERR2230117.contigs.RAST.CDS.2341 and ERR2230117.contigs.RAST.CDS.2340

16. Polyglycerol-phosphate alpha-glucosyltransferase (PGPGT)
   Prenol-45n teichoic acid + 45 UDPglucose <-> 45 H+ + Prenol-45n teichoic acid-glucose substituted + 45 UDP  (cytosol)

17. Ethanolamine ammonia-lyase (ETHAAL), EC 4.3.1.7
   Ethanolamine -> Acetaldehyde + Ammonium  (cytosol)
   Genes: ERR2230117.contigs.RAST.CDS.2020 or ERR2230117.contigs.RAST.CDS.2021

18. glucosamine-1-phosphate N-acetyltransferase (G1PACT), EC 2.3.1.157
   Acetyl-CoA + D-Glucosamine 1-phosphate -> N-Acetyl-D-glucosamine 1-phosphate + CoA + H+  (cytosol)
   Genes: ERR2230117.contigs.RAST.CDS.598 and ERR2230117.contigs.RAST.CDS.598

19. glutamine synthetase (uaaAgld) (GLNSP1), EC 6.3.1.2
   ATP + Ammonium + Undecaprenyl-diphospho-N-acetylmuramoyl-(N-acetylglucosamine)-L-alanyl-D-glutamyl-L-lysyl-D-alanyl-D-alanine -> ADP + H+ + phosphate + Undecaprenyl-diphospho-N-acetylmuramoyl-(N-acetylglucosamine)-L-alanyl-D-glutaminyl-L-lysyl-D-alanyl-D-alanine  (cytosol)
   Genes: ERR2230117.contigs.RAST.CDS.2313

20. Hexadecanoyl(palmitoyl)-glycerol-3-phosphate O-acyltransferase (HDG3PACT)
   Glycerol 3-phosphate + fa6coa,Iso-C16:0 CoA Isohexadecanoyl-CoA <-> 1-hexadecanoyl-sn-glycerol 3-phosphate + CoA  (cytosol)
   Genes: ERR2230117.contigs.RAST.CDS.133 and ERR2230117.contigs.RAST.CDS.2009

21. phosphoglucosamine mutase (PGAMT), EC 5.4.2.10
   D-Glucosamine 1-phosphate <-> D-Glucosamine 6-phosphate  (cytosol)
   Genes: ERR2230117.contigs.RAST.CDS.2308 or ERR2230117.contigs.RAST.CDS.932 or ERR2230117.contigs.RAST.CDS.1545

22. Stearoyl-glycerol-3-phosphate O-acyltransferase (SGAT)
   Glycerol 3-phosphate + Stearoyl-CoA (n-C18:0CoA) -> 1-octadecanoyl-sn-glycerol 3-phosphate + CoA  (cytosol)
   Genes: ERR2230117.contigs.RAST.CDS.2009 and ERR2230117.contigs.RAST.CDS.133

23. Tetradecanoyl-CoA(myristoyl)-glycerol-3-phosphate O-acyltransferase (TDG3PACT)
   Glycerol 3-phosphate + Tetradecanoyl-CoA (n-C14:0CoA) <-> 1-tetradecanoyl-sn-glycerol 3-phosphate + CoA  (cytosol)
   Genes: ERR2230117.contigs.RAST.CDS.133 and ERR2230117.contigs.RAST.CDS.2009

24. DTDP-4-Dehydrorhamnose 3, 5-Epimerase (TDPDRE), EC 5.1.3.13
   dTDP-4-dehydro-6-deoxy-alpha-D-glucose(2-) -> dTDP-4-dehydro-6-deoxy-L-mannose(2-)  (cytosol)
   Genes: ERR2230117.contigs.RAST.CDS.2347

25. myristoyl-lipoteichoic acid synthesis (n=24), linked, unsubstituted (TECA1S140), EC 2.7.8.12
   24 CDPglycerol + Diglucosyl-1,2 dimyristoylglycerol <-> 24 CMP + 24 H+ + Myristoyllipoteichoic acid (n=24), linked, unsubstituted  (cytosol)
   Genes: ERR2230117.contigs.RAST.CDS.2326

26. Myristoyl-lipoteichoic acid synthesis n=24 unlinked D-alanine substituted (TECA3S140)
   24 D-alanine + 24 ATP + Myristoyllipoteichoic acid (n=24), linked, unsubstituted -> 24 AMP + 24 H2O + Myristoyllipoteichoic acid (n=24), linked, D-alanine substituted + 24 Diphosphate  (cytosol)
   Genes: ERR2230117.contigs.RAST.CDS.1777

27. myristoyl-lipoteichoic acid synthesis (n=24), linked, N-acetylglucosamine substituted (TECA5S140), EC 2.7.8.-
   Myristoyllipoteichoic acid (n=24), linked, unsubstituted + 24 UDP-N-acetyl-alpha-D-glucosamine(2-) <-> 24 H+ + Myristoyllipoteichoic acid (n=24), linked, N-acetyl-D-glucosamine + 24 UDP  (cytosol)
   Genes: ERR2230117.contigs.RAST.CDS.2352

28. palmitoyl-lipoteichoic acid synthesis (n=24), linked, unsubstituted (TECA1S160), EC 2.7.8.12
   24 CDPglycerol + Diglucosyl-1,2 dipalmitoylglycerol <-> 24 CMP + 24 H+ + Palmitoyllipoteichoic acid (n=24), linked, unsubstituted  (cytosol)
   Genes: ERR2230117.contigs.RAST.CDS.2326

29. Palmitoyl-lipoteichoic acid synthesis n=24 unlinked D-alanine substituted (TECA3S160)
   24 D-alanine + 24 ATP + Palmitoyllipoteichoic acid (n=24), linked, unsubstituted -> 24 AMP + 24 H2O + Palmitoyllipoteichoic acid (n=24), linked, D-alanine substituted + 24 Diphosphate  (cytosol)
   Genes: ERR2230117.contigs.RAST.CDS.1777

30. palmitoyl-lipoteichoic acid synthesis (n=24), linked, N-acetylglucosamine substituted (TECA5S160), EC 2.7.8.-
   Palmitoyllipoteichoic acid (n=24), linked, unsubstituted + 24 UDP-N-acetyl-alpha-D-glucosamine(2-) <-> 24 H+ + Palmitoyllipoteichoic acid (n=24), linked, N-acetyl-D-glucosamine + 24 UDP  (cytosol)
   Genes: ERR2230117.contigs.RAST.CDS.2352

31. stearoyl-lipoteichoic acid synthesis (n=24), linked, unsubstituted (TECA1S180), EC 2.7.8.12
   24 CDPglycerol + Diglucosyl-1,2 distearoylglycerol <-> 24 CMP + 24 H+ + Stearoyllipoteichoic acid (n=24), linked, unsubstituted  (cytosol)
   Genes: ERR2230117.contigs.RAST.CDS.2326

32. Stearoyl-lipoteichoic acid synthesis n=24 unlinked D-alanine substituted (TECA3S180)
   24 D-alanine + 24 ATP + Stearoyllipoteichoic acid (n=24), linked, unsubstituted -> 24 AMP + 24 H2O + 24 Diphosphate + Stearoyllipoteichoic acid (n=24), linked, D-alanine substituted  (cytosol)
   Genes: ERR2230117.contigs.RAST.CDS.1777

33. stearoyl-lipoteichoic acid synthesis (n=24), linked, N-acetylglucosamine substituted (TECA5S180), EC 2.7.8.-
   Stearoyllipoteichoic acid (n=24), linked, unsubstituted + 24 UDP-N-acetyl-alpha-D-glucosamine(2-) <-> 24 H+ + Stearoyllipoteichoic acid (n=24), linked, N-acetyl-D-glucosamine + 24 UDP  (cytosol)
   Genes: ERR2230117.contigs.RAST.CDS.2352

34. anteisopentadecanoyl-lipoteichoic acid synthesis (n=24), linked, unsubstituted (TECA1SAI15), EC 2.7.8.12
   24 CDPglycerol + Diglucosyl-1,2 dianteisopentadecanoylglycerol <-> Anteisopentadecanoyllipoteichoic acid (n=24), linked, unsubstituted + 24 CMP + 24 H+  (cytosol)
   Genes: ERR2230117.contigs.RAST.CDS.2326

35. Anteisopentadecanoyl-lipoteichoic acid synthesis n=24 unlinked D-alanine substituted (TECA3SAI15)
   Anteisopentadecanoyllipoteichoic acid (n=24), linked, unsubstituted + 24 D-alanine + 24 ATP -> Anteisopentadecanoyllipoteichoic acid (n=24), linked, D-alanine substituted + 24 AMP + 24 H2O + 24 Diphosphate  (cytosol)
   Genes: ERR2230117.contigs.RAST.CDS.1777

36. anteisopentadecanoyl-lipoteichoic acid synthesis (n=24), linked, N-acetylglucosamine substituted (TECA5SAI15), EC 2.7.8.-
   Anteisopentadecanoyllipoteichoic acid (n=24), linked, unsubstituted + 24 UDP-N-acetyl-alpha-D-glucosamine(2-) <-> Anteisopentadecanoyllipoteichoic acid (n=24), linked, N-acetyl-D-glucosamine + 24 H+ + 24 UDP  (cytosol)
   Genes: ERR2230117.contigs.RAST.CDS.2352

37. anteisoheptadecanoyl-lipoteichoic acid synthesis (n=24), linked, unsubstituted (TECA1SAI17), EC 2.7.8.12
   24 CDPglycerol + Diglucosyl-1,2 dianteisoheptadecanoylglycerol <-> Anteisoheptadecanoyllipoteichoic acid (n=24), linked, unsubstituted + 24 CMP + 24 H+  (cytosol)
   Genes: ERR2230117.contigs.RAST.CDS.2326

38. Anteisoheptadecanoyl-lipoteichoic acid synthesis n=24 unlinked D-alanine substituted (TECA3SAI17)
   Anteisoheptadecanoyllipoteichoic acid (n=24), linked, unsubstituted + 24 D-alanine + 24 ATP -> Anteisoheptadecanoyllipoteichoic acid (n=24), linked, D-alanine substituted + 24 AMP + 24 H2O + 24 Diphosphate  (cytosol)
   Genes: ERR2230117.contigs.RAST.CDS.1777

39. anteisoheptadecanoyl-lipoteichoic acid synthesis (n=24), linked, N-acetylglucosamine substituted (TECA5SAI17), EC 2.7.8.-
   Anteisoheptadecanoyllipoteichoic acid (n=24), linked, unsubstituted + 24 UDP-N-acetyl-alpha-D-glucosamine(2-) <-> Anteisoheptadecanoyllipoteichoic acid (n=24), linked, N-acetyl-D-glucosamine + 24 H+ + 24 UDP  (cytosol)
   Genes: ERR2230117.contigs.RAST.CDS.2352

40. isotetradecanoyl-lipoteichoic acid synthesis (n=24), linked, unsubstituted (TECA1SI14), EC 2.7.8.12
   24 CDPglycerol + Diglucosyl-1,2 diisotetradecanoylglycerol <-> 24 CMP + 24 H+ + Isotetradecanoyllipoteichoic acid (n=24), linked, unsubstituted  (cytosol)
   Genes: ERR2230117.contigs.RAST.CDS.2326

41. Isotetradecanoyl-lipoteichoic acid synthesis n=24 unlinked D-alanine substituted (TECA3SI14)
   24 D-alanine + 24 ATP + Isotetradecanoyllipoteichoic acid (n=24), linked, unsubstituted -> 24 AMP + 24 H2O + Isotetradecanoyllipoteichoic acid (n=24), linked, D-alanine substituted + 24 Diphosphate  (cytosol)
   Genes: ERR2230117.contigs.RAST.CDS.1777

42. isotetradecanoyl-lipoteichoic acid synthesis (n=24), linked, N-acetylglucosamine substituted (TECA5SI14), EC 2.7.8.-
   Isotetradecanoyllipoteichoic acid (n=24), linked, unsubstituted + 24 UDP-N-acetyl-alpha-D-glucosamine(2-) <-> 24 H+ + Isotetradecanoyllipoteichoic acid (n=24), linked, N-acetyl-D-glucosamine + 24 UDP  (cytosol)
   Genes: ERR2230117.contigs.RAST.CDS.2352

43. isopentadecanoyl-lipoteichoic acid synthesis (n=24), linked, unsubstituted (TECA1SI15), EC 2.7.8.12
   24 CDPglycerol + Diglucosyl-1,2 diisopentadecanoylglycerol <-> 24 CMP + 24 H+ + Isopentadecanoyllipoteichoic acid (n=24), linked, unsubstituted  (cytosol)
   Genes: ERR2230117.contigs.RAST.CDS.2326

44. Isopentadecanoyl-lipoteichoic acid synthesis n=24 unlinked D-alanine substituted (TECA3SI15)
   24 D-alanine + 24 ATP + Isopentadecanoyllipoteichoic acid (n=24), linked, unsubstituted -> 24 AMP + 24 H2O + Isopentadecanoyllipoteichoic acid (n=24), linked, D-alanine substituted + 24 Diphosphate  (cytosol)
   Genes: ERR2230117.contigs.RAST.CDS.1777

45. isopentadecanoyl-lipoteichoic acid synthesis (n=24), linked, N-acetylglucosamine substituted (TECA5SI15), EC 2.7.8.-
   Isopentadecanoyllipoteichoic acid (n=24), linked, unsubstituted + 24 UDP-N-acetyl-alpha-D-glucosamine(2-) <-> 24 H+ + Isopentadecanoyllipoteichoic acid (n=24), linked, N-acetyl-D-glucosamine + 24 UDP  (cytosol)
   Genes: ERR2230117.contigs.RAST.CDS.2352

46. isohexadecanoyl-lipoteichoic acid synthesis (n=24), linked, unsubstituted (TECA1SI16), EC 2.7.8.12
   24 CDPglycerol + Diglucosyl-1,2 diisohexadecanoylglycerol <-> 24 CMP + 24 H+ + Isohexadecanoyllipoteichoic acid (n=24), linked, unsubstituted  (cytosol)
   Genes: ERR2230117.contigs.RAST.CDS.2326

47. Isohexadecanoyl-lipoteichoic acid synthesis n=24 unlinked D-alanine substituted (TECA3SI16)
   24 D-alanine + 24 ATP + Isohexadecanoyllipoteichoic acid (n=24), linked, unsubstituted -> 24 AMP + 24 H2O + Isohexadecanoyllipoteichoic acid (n=24), linked, D-alanine substituted + 24 Diphosphate  (cytosol)
   Genes: ERR2230117.contigs.RAST.CDS.1777

48. isohexadecanoyl-lipoteichoic acid synthesis (n=24), linked, N-acetylglucosamine substituted (TECA5SI16), EC 2.7.8.-
   Isohexadecanoyllipoteichoic acid (n=24), linked, unsubstituted + 24 UDP-N-acetyl-alpha-D-glucosamine(2-) <-> 24 H+ + Isohexadecanoyllipoteichoic acid (n=24), linked, N-acetyl-D-glucosamine + 24 UDP  (cytosol)
   Genes: ERR2230117.contigs.RAST.CDS.2352

49. isoheptadecanoyl-lipoteichoic acid synthesis (n=24), linked, unsubstituted (TECA1SI17), EC 2.7.8.12
   24 CDPglycerol + Diglucosyl-1,2 diisoheptadecanoylglycerol <-> 24 CMP + 24 H+ + Isoheptadecanoyllipoteichoic acid (n=24), linked, unsubstituted  (cytosol)
   Genes: ERR2230117.contigs.RAST.CDS.2326

50. Isoheptadecanoyl-lipoteichoic acid synthesis n=24 unlinked D-alanine substituted (TECA3SI17)
   24 D-alanine + 24 ATP + Isoheptadecanoyllipoteichoic acid (n=24), linked, unsubstituted -> 24 AMP + 24 H2O + Isoheptadecanoyllipoteichoic acid (n=24), linked, D-alanine substituted + 24 Diphosphate  (cytosol)
   Genes: ERR2230117.contigs.RAST.CDS.1777

51. isoheptadecanoyl-lipoteichoic acid synthesis (n=24), linked, N-acetylglucosamine substituted (TECA5SI17), EC 2.7.8.-
   Isoheptadecanoyllipoteichoic acid (n=24), linked, unsubstituted + 24 UDP-N-acetyl-alpha-D-glucosamine(2-) <-> 24 H+ + Isoheptadecanoyllipoteichoic acid (n=24), linked, N-acetyl-D-glucosamine + 24 UDP  (cytosol)
   Genes: ERR2230117.contigs.RAST.CDS.2352

52. UDP-N-acetylenolpyruvoylglucosamine reductase (UAPGR), EC 1.1.1.158
   H+ + NADPH + UDP-N-acetyl-3-O-(1-carboxyvinyl)-D-glucosamine -> NADP+ + UDP-N-acetylmuramate  (cytosol)
   Genes: ERR2230117.contigs.RAST.CDS.1789

53. UDP-N-acetylmuramoyl-L-alanine synthetase (UAMAS), EC 6.3.2.8
   L-alanine + ATP + UDP-N-acetylmuramate -> ADP + H+ + phosphate + UDP-N-acetylmuramoyl-L-alanine  (cytosol)
   Genes: ERR2230117.contigs.RAST.CDS.801

54. UDP-N-acetylmuramoyl-L-alanyl-D-glutamate synthetase (UAMAGS), EC 6.3.2.9
   ATP + D-Glutamate + UDP-N-acetylmuramoyl-L-alanine -> ADP + H+ + phosphate + UDP-N-acetylmuramoyl-L-alanyl-D-glutamate  (cytosol)
   Genes: ERR2230117.contigs.RAST.CDS.701

55. UDP-N-acetylmuramoyl-L-alanyl-D-glutamyl-meso-2,6-diaminopimelate synthetase (UAAGDS), EC 6.3.2.13
   meso-2,6-Diaminoheptanedioate + ATP + UDP-N-acetylmuramoyl-L-alanyl-D-glutamate -> ADP + H+ + phosphate + UDP-N-acetylmuramoyl-L-alanyl-D-gamma-glutamyl-meso-2,6-diaminopimelate  (cytosol)

56. UDP-N-acetylmuramoyl-L-alanyl-D-glutamyl-meso-2,6-diaminopimeloyl-D-alanyl-D-alanine synthetase (UGMDDS), EC 6.3.2.15
   D-Alanyl-D-alanine + ATP + UDP-N-acetylmuramoyl-L-alanyl-D-gamma-glutamyl-meso-2,6-diaminopimelate -> ADP + H+ + phosphate + UDP-N-acetylmuramoyl-L-alanyl-D-glutamyl-meso-2,6-diaminopimeloyl-D-alanyl-D-alanine  (cytosol)

57. Undecaprenyl diphosphate synthase (UDCPDPS), EC 2.5.1.31
   Farnesyl diphosphate + 8 Isopentenyl diphosphate -> 8 Diphosphate + Undecaprenyl diphosphate  (cytosol)
   Genes: ERR2230117.contigs.RAST.CDS.1604

Genes: ERR2230117.contigs.RAST.CDS.2352, ERR2230117.contigs.RAST.CDS.1775, ERR2230117.contigs.RAST.CDS.1776, ERR2230117.contigs.RAST.CDS.1777, ERR2230117.contigs.RAST.CDS.1774, ERR2230117.contigs.RAST.CDS.2326, ERR2230117.contigs.RAST.CDS.2020, ERR2230117.contigs.RAST.CDS.2021, ERR2230117.contigs.RAST.CDS.598, ERR2230117.contigs.RAST.CDS.2313, ERR2230117.contigs.RAST.CDS.133, ERR2230117.contigs.RAST.CDS.2009, ERR2230117.contigs.RAST.CDS.700, ERR2230117.contigs.RAST.CDS.935, ERR2230117.contigs.RAST.CDS.1916, ERR2230117.contigs.RAST.CDS.2680, ERR2230117.contigs.RAST.CDS.2308, ERR2230117.contigs.RAST.CDS.932, ERR2230117.contigs.RAST.CDS.1545, ERR2230117.contigs.RAST.CDS.2347, ERR2230117.contigs.RAST.CDS.2340, ERR2230117.contigs.RAST.CDS.2341, ERR2230117.contigs.RAST.CDS.702, ERR2230117.contigs.RAST.CDS.701, ERR2230117.contigs.RAST.CDS.801, ERR2230117.contigs.RAST.CDS.1789, ERR2230117.contigs.RAST.CDS.1559, ERR2230117.contigs.RAST.CDS.1604